Organism: Sinorhizobium sojae CCBAU 05684. Proteins placed by automatic annotation (unreviewed entries).

Member: dTDP-4-dehydrorhamnose 3,5-epimerase (EC 5.1.3.13). Genes: SJ05684_c20200 (A0A249PCH2), SJ05684_b50100 (A0A249PJS5)
  dTDP-4-dehydro-6-deoxy-alpha-D-glucose = dTDP-4-dehydro-beta-L-rhamnose [RHEA:16969]
Member: dTDP-4-dehydrorhamnose reductase (EC 1.1.1.133). Genes: SJ05684_b50080 (A0A249PJ68)
  dTDP-beta-L-rhamnose + NADP(+) = dTDP-4-dehydro-beta-L-rhamnose + NADPH + H(+) [RHEA:21796]

Pathway: dTDP-L-rhamnose biosynthesis (carbohydrate biosynthesis) in Sinorhizobium sojae CCBAU 05684.
